5-phospho-alpha-D-ribose 1-diphosphate biosynthesis in Rubrivivax gelatinosus IL144

Class: Metabolic intermediate biosynthesis. Proteins placed by automatic annotation (unreviewed entries).

Sub-pathway: 5-phospho-alpha-D-ribose 1-diphosphate from D-ribose 5-phosphate (route I)
Step 1 of 1: ribose-phosphate diphosphokinase (EC 2.7.6.1). Genes: prs (RGE_08710, I0HMH5)
  D-ribose 5-phosphate + ATP = 5-phospho-alpha-D-ribose 1-diphosphate + AMP + H(+) [RHEA:15609]
